One subsystem of 16bestgem Ascophyllum nodosum MALE, a genome-scale metabolic model of Ascophyllum nodosum: 3 reactions and 15 genes.

1. P-protein
   glycine + a [glycine-cleavage complex H protein] N6-[(R)-lipoyl]-L-lysine + H+ ⇌ a [glycine-cleavage complex H protein] N6-aminomethyldihydrolipoyl-L-lysine + CO2  (cytosol)
   Genes: (A_nodosum_M_contig885_30_2) or (A_nodosum_M_contig1250_3_2) or (A_nodosum_M_contig187_12_3) or (A_nodosum_M_contig417_6_10) or (A_nodosum_M_contig310_38_4)

2. S-aminomethyldihydrolipoylprotein:(6S)-tetrahydrofolate aminomethyltransferase (ammonia-forming)
   a [glycine-cleavage complex H protein] N6-aminomethyldihydrolipoyl-L-lysine + a tetrahydrofolate ⇌ a [glycine-cleavage complex H protein] N6-dihydrolipoyl-L-lysine + a 5,10-methylenetetrahydrofolate + ammonium  (cytosol)
   Genes: (A_nodosum_M_contig1020_6_1) or (A_nodosum_M_contig2172_17_1) or (A_nodosum_M_contig2566_5_2) or (A_nodosum_M_contig797_1_1)

3. RXN-8629
   a [glycine-cleavage complex H protein] N6-dihydrolipoyl-L-lysine + NAD+ ⇌ a [glycine-cleavage complex H protein] N6-[(R)-lipoyl]-L-lysine + NADH + H+  (cytosol)
   Genes: (A_nodosum_M_contig4902_9_1 and A_nodosum_M_contig1614_1_1) or (A_nodosum_M_contig885_30_2) or (A_nodosum_M_contig361_8_6) or (A_nodosum_M_contig179_11_1) or (A_nodosum_M_contig1614_3_1) or (A_nodosum_M_contig4902_10_1)

Genes: A_nodosum_M_contig885_30_2, A_nodosum_M_contig1250_3_2, A_nodosum_M_contig187_12_3, A_nodosum_M_contig417_6_10, A_nodosum_M_contig310_38_4, A_nodosum_M_contig1020_6_1, A_nodosum_M_contig2172_17_1, A_nodosum_M_contig2566_5_2, A_nodosum_M_contig797_1_1, A_nodosum_M_contig4902_9_1, A_nodosum_M_contig1614_1_1, A_nodosum_M_contig361_8_6, A_nodosum_M_contig179_11_1, A_nodosum_M_contig1614_3_1, A_nodosum_M_contig4902_10_1

Subsystem: glycine cleavage